Hydrogen sulfide biosynthesis in Methylobacterium nodulans ORS 2060

Class: Sulfur metabolism. Proteins placed by automatic annotation (unreviewed entries).

Sub-pathway: sulfite from sulfate
Step 1 of 3: sulfate adenylyltransferase (EC 2.7.7.4); adenylyl-sulfate kinase (EC 2.7.1.25). Genes: cysN (Mnod_1799, B8IR87)
  sulfate + ATP + H(+) = adenosine 5'-phosphosulfate + diphosphate [RHEA:18133]
  adenosine 5'-phosphosulfate + ATP = 3'-phosphoadenylyl sulfate + ADP + H(+) [RHEA:24152]
Step 2 of 3: adenylyl-sulfate kinase (EC 2.7.1.25). Genes: cysC (Mnod_4837, B8IFY9), cysC (Mnod_4032, B8ITJ8)
  adenosine 5'-phosphosulfate + ATP = 3'-phosphoadenylyl sulfate + ADP + H(+) [RHEA:24152]

Sub-pathway: hydrogen sulfide from sulfite (NADPH route)
Step 1 of 1: assimilatory sulfite reductase (NADPH) (EC 1.8.1.2). Genes: Mnod_1803 (B8IRY1)
  hydrogen sulfide + 3 NADP(+) + 3 H2O = sulfite + 3 NADPH + 4 H(+) [RHEA:13801]
